Fatty acid biosynthesis in Kribbella antiqua

Class: Lipid metabolism. Proteins placed by automatic annotation (unreviewed entries).

Member: beta-ketoacyl-[acyl-carrier-protein] synthase III (EC 2.3.1.180). Genes: fabH (EV646_11998, A0A4R2I5E6), fabH (EV646_103192, A0A4R2IV17)
  malonyl-[ACP] + acetyl-CoA + H(+) = 3-oxobutanoyl-[ACP] + CO2 + CoA [RHEA:12080]
Member: 3-oxoacyl-[acyl-carrier-protein] reductase (EC 1.1.1.100). Genes: EV646_101496 (A0A4R2J9A9)
  a (3R)-hydroxyacyl-[ACP] + NADP(+) = a 3-oxoacyl-[ACP] + NADPH + H(+) [RHEA:17397]
Member: beta-ketoacyl-[acyl-carrier-protein] synthase I (EC 2.3.1.41); beta-ketoacyl-[acyl-carrier-protein] synthase II (EC 2.3.1.179). Genes: EV646_11996 (A0A4R2I4J0)
  a fatty acyl-[ACP] + malonyl-[ACP] + H(+) = a 3-oxoacyl-[ACP] + holo-[ACP] + CO2 [RHEA:22836]
  (9Z)-hexadecenoyl-[ACP] + malonyl-[ACP] + H(+) = 3-oxo-(11Z)-octadecenoyl-[ACP] + holo-[ACP] + CO2 [RHEA:55040]
Other members. Genes: acpP (EV646_11997, A0A4R2I978)
